Regulon: evm.TU.supercontig_6.196 targets
Species: Carica papaya
Database: PlantRegMap
Method: promoter motif matches that lie in conserved elements or pass the FunTFBS conservation filter

Targets with a functional binding site (FunTFBS) (2):
evm.TU.supercontig_46.124, evm.TU.supercontig_9.149

Targets with a motif in a conserved element (47):
evm.TU.supercontig_85.2, evm.TU.supercontig_3.275, evm.TU.supercontig_9.286, evm.TU.supercontig_10.79, evm.TU.supercontig_42.107, evm.TU.supercontig_51.49, evm.TU.supercontig_26.97, evm.TU.supercontig_137.9, evm.TU.supercontig_423.3, evm.TU.supercontig_21.120, evm.TU.supercontig_6.266, evm.TU.supercontig_151.31, evm.TU.supercontig_62.55, evm.TU.supercontig_43.51, evm.TU.supercontig_100.13, evm.TU.supercontig_13.243, evm.TU.supercontig_7.8, evm.TU.supercontig_21.238, evm.TU.supercontig_87.2, evm.TU.supercontig_129.46, evm.TU.supercontig_117.30, evm.TU.supercontig_92.101, evm.TU.supercontig_929.3, evm.TU.supercontig_182.1, evm.TU.supercontig_117.15,
evm.TU.supercontig_107.125, evm.TU.supercontig_12.132, evm.TU.supercontig_634.1, evm.TU.supercontig_12.292, evm.TU.supercontig_43.57, evm.TU.supercontig_51.50, evm.TU.supercontig_49.43, evm.TU.supercontig_60.70, evm.TU.supercontig_90.64, evm.TU.supercontig_8.302, evm.TU.supercontig_132.8, evm.TU.supercontig_12.69, evm.TU.supercontig_198.19, evm.TU.supercontig_75.119, evm.TU.supercontig_53.74, evm.TU.supercontig_122.18, evm.TU.supercontig_47.62, evm.TU.supercontig_140.21, evm.TU.supercontig_14.145, evm.TU.supercontig_107.118, evm.TU.supercontig_800.1, evm.TU.supercontig_77.92
